Organism: Desulfarculus baarsii DSM 2075. Proteins placed by automatic annotation (unreviewed entries).

Sub-pathway: L-leucine from 3-methyl-2-oxobutanoate
Step 1 of 4: 2-isopropylmalate synthase (EC 2.3.3.13). Genes: leuA (Deba_0753, E1QEY9)
  3-methyl-2-oxobutanoate + acetyl-CoA + H2O = (2S)-2-isopropylmalate + CoA + H(+) [RHEA:21524]
Step 2 of 4: 3-isopropylmalate dehydratase (EC 4.2.1.33). Genes: leuC (Deba_0339, E1QDS9), leuD (Deba_0341, E1QDT1)
  (2R,3S)-3-isopropylmalate = (2S)-2-isopropylmalate [RHEA:32287]
Step 4 of 4: branched-chain-amino-acid transaminase (EC 2.6.1.42). Genes: Deba_0847 (E1QF81)
  L-isoleucine + 2-oxoglutarate = (S)-3-methyl-2-oxopentanoate + L-glutamate [RHEA:24801]
  L-valine + 2-oxoglutarate = 3-methyl-2-oxobutanoate + L-glutamate [RHEA:24813]
  L-leucine + 2-oxoglutarate = 4-methyl-2-oxopentanoate + L-glutamate [RHEA:18321]

Pathway: L-leucine biosynthesis (amino-acid biosynthesis) in Desulfarculus baarsii DSM 2075.
